# Quorum sensing - Bacillus pacificus
KEGG pathway bpac02024
Organism: Bacillus pacificus (Prokaryotes > Bacteria > Bacilli > Bacillus)
Genes are placed on KEGG's reference pathway by orthology. The organism may not use every step.
Only part of this genome's gene assignments is listed here.
Class: Cellular Processes > Cellular community - prokaryotes

[Interactions and regulation (reference wiring, genes placed by orthology)]
  luxS is linked to R-THMF (relation type not given).
  spo0F activates spo0A by phosphorylation.
  papR is linked to LMD38_00065 [plcR] via PapR peptide.
  LMD38_00065 [plcR] induces expression of LMD38_00065 [plcR], papR, plC, nheA/nheC/nheB, nprB and LMD38_23085 [nprR].

[Genes]
  plC (LMD38_22675): phospholipase C [K01114; EC 3.1.4.3]
  LMD38_22115: serine protease [K01318; EC 3.4.21.19]
  lacD (LMD38_16555): tagatose-bisphosphate aldolase [K01635; EC 4.1.2.40]
  trpE (LMD38_20220): anthranilate synthase component I [K01657; EC 4.1.3.27]
  LMD38_20215: aminodeoxychorismate/anthranilate synthase component II [K01658; EC 4.1.3.27]
  LMD38_04280: long-chain-fatty-acid--CoA ligase [K01897; EC 6.2.1.3]
  LMD38_20995: fatty acid--CoA ligase family protein [K01897; EC 6.2.1.3]
  LMD38_24905: ABC transporter substrate-binding protein [K02035]
  spo0F (LMD38_00140): two-component system, response regulator, stage 0 sporulation protein F [K02490]
  secA (LMD38_00985): preprotein translocase subunit SecA [K03070; EC 7.4.2.8]
  secA2 (LMD38_21615): accessory Sec system translocase SecA2 [K03070; EC 7.4.2.8]
  secE (LMD38_25680): preprotein translocase subunit SecE [K03073]
  secG (LMD38_01345): preprotein translocase subunit SecG [K03075]
  secY (LMD38_13375): preprotein translocase subunit SecY [K03076]
  secY (LMD38_25505): preprotein translocase subunit SecY [K03076]
  ffh (LMD38_07905): signal recognition particle protein [K03106; EC 3.6.5.4]
  ftsY (LMD38_07895): fused signal recognition particle receptor [K03110]
  yajC (LMD38_04920): preprotein translocase subunit YajC [K03210]
  yidC (LMD38_01720): YidC/Oxa1 family membrane protein insertase [K03217]
  spoIIIJ (LMD38_26285): YidC/Oxa1 family membrane protein insertase [K03217]
  hfq (LMD38_08570): host factor-I protein [K03666]
  hfq (LMD38_18255): host factor-I protein [K03666]
  hfq (LMD38_27920): host factor-I protein [K03666]
  luxS (LMD38_02905): S-ribosylhomocysteine lyase LuxS [K07173; EC 4.4.1.21]
  spo0A (LMD38_06125): two-component system, response regulator, stage 0 sporulation protein A [K07699]
  LMD38_12080: GHKL domain-containing protein [K07706; EC 2.7.13.3]
  lsrF (LMD38_12205): 3-hydroxy-5-phosphonooxypentane-2,4-dione thiolase [K08321; EC 2.3.1.245]
  nprB (LMD38_01595): neutral peptidase B [K08777; EC 3.4.24.-]
  LMD38_09855: DMT family transporter [K09936]
  lsrB (LMD38_12240): AI-2 transport system substrate-binding protein [K10555]
  nheA (LMD38_17205): non-hemolytic enterotoxin A [K11033]
  nheC (LMD38_17195): non-hemolytic enterotoxin B/C [K11034]
  nheB (LMD38_17200): non-hemolytic enterotoxin B/C [K11034]
  lsrK (LMD38_12215): autoinducer-2 kinase [K11216; EC 2.7.1.189]
  ribD (LMD38_06525): bifunctional diaminohydroxyphosphoribosylaminopyrimidine deaminase/5-amino-6-(5-phosphoribosylamino)uracil reductase RibD [K11752; EC 3.5.4.26, 1.1.1.193]
  secDF (LMD38_04945): SecD/SecF fusion protein [K12257]
  LMD38_09840: N-acyl homoserine lactonase family protein [K13075; EC 3.1.1.81]
  LMD38_12845: peptide ABC transporter substrate-binding protein [K15580]
  papR (LMD38_00070): regulatory peptide PapR [K20390]
  LMD38_00065: helix-turn-helix transcriptional regulator [K20391]
  LMD38_23085: tetratricopeptide repeat protein [K20480]
  LMD38_01700: HAMP domain-containing histidine kinase [K20487; EC 2.7.13.3]
